Tricarboxylic acid cycle in Mannheimia pernigra

Class: Carbohydrate metabolism. Proteins placed by automatic annotation (unreviewed entries).

Sub-pathway: (S)-malate from fumarate
Step 1 of 1: fumarate hydratase (EC 4.2.1.2). Genes: fumC (HV559_02545, A0A7D5IUK4)
  (S)-malate = fumarate + H2O [RHEA:12460]

Sub-pathway: isocitrate from oxaloacetate
Step 1 of 2: citrate synthase (unknown stereospecificity) (EC 2.3.3.16); citrate (Si)-synthase (EC 2.3.3.1). Genes: HV559_07295 (A0A7H8UZ62)
  oxaloacetate + acetyl-CoA + H2O = citrate + CoA + H(+) [RHEA:16845]
Step 2 of 2: aconitate hydratase (EC 4.2.1.3); 2-methylisocitrate dehydratase (EC 4.2.1.99). Genes: acnB (HV559_07285, A0A7D5HX17)
  citrate = D-threo-isocitrate [RHEA:10336]
  (2S,3R)-3-hydroxybutane-1,2,3-tricarboxylate = 2-methyl-cis-aconitate + H2O [RHEA:17941]

Sub-pathway: succinate from succinyl-CoA (ligase route)
Step 1 of 1: succinate--CoA ligase (ADP-forming) (EC 6.2.1.5); succinate--CoA ligase (GDP-forming) (EC 6.2.1.4). Genes: sucC (HV559_06940, A0A7D5DX56), sucD (HV559_06935, A0A7D5DY68)
  succinate + ATP + CoA = succinyl-CoA + ADP + phosphate [RHEA:17661]
  GTP + succinate + CoA = succinyl-CoA + GDP + phosphate [RHEA:22120]
